Organism: Setaria viridis
Source: MapMan bin assignment (PLAZA 5.0)

Genes assigned to this bin (3):
- LOC117854968 (cytochrome P450 711A1)
- LOC117838173 (cytochrome P450 711A1)
- LOC117854579 (cytochrome P450 711A1)

MapMan bin: Phytohormone action > strigolactone > biosynthesis > monooxygenase (MAX1)
Identifier: 11.9.1.4
Parent bin: Phytohormone action > strigolactone > biosynthesis
